# not assigned;RNA > regulation of transcription > unclassified;secondary metabolism > N misc

Organism: Chlamydomonas reinhardtii
Source: MapMan bin assignment (MapMan 3, JGI v5.5)

not assigned;RNA > regulation of transcription > unclassified;secondary metabolism > N misc > alkaloid-like;amino acid metabolism (1):
CHLRE_07g335350v5

Parent bin: not assigned;RNA > regulation of transcription > unclassified;secondary metabolism
Child terms with annotated genes: not assigned;RNA > regulation of transcription > unclassified;secondary metabolism > N misc > alkaloid-like;amino acid metabolism (1)
